Pathway: Fatty acid biosynthesis - Candidatus Blochmanniella vafra
KEGG pathway bva00061
Organism: Candidatus Blochmanniella vafra (Prokaryotes > Bacteria > Enterobacteria > Blochmanniella)
Derived from the reference map by orthology, which does not show that the pathway is active here.
Class: Metabolism > Lipid metabolism

## Fatty acid biosynthesis, elongation (module M00083, complete in this genome)
1. Acetyl-[acyl-carrier protein] + Malonyl-[acyl-carrier protein] => Acetoacetyl-[acp]. Acetyl-[acyl-carrier protein] + Malonyl-[acyl-carrier protein] <=> Acetoacetyl-[acp] + CO2 + Acyl-carrier protein (R04355, EC 2.3.1.41). Catalysed by 3-oxoacyl-[acyl-carrier-protein] synthase I: fabB (BVAF_499).
2. Acetoacetyl-[acp] <=> (3R)-3-Hydroxybutanoyl-[acyl-carrier protein]. (3R)-3-Hydroxybutanoyl-[acyl-carrier protein] + NADP+ <=> Acetoacetyl-[acp] + NADPH + H+ (R04533, EC 1.1.1.100). Catalysed by 3-oxoacyl-[acyl-carrier protein] reductase: fabG (BVAF_407).
3. (3R)-3-Hydroxybutanoyl-[acyl-carrier protein] <=> But-2-enoyl-[acyl-carrier protein]. (3R)-3-Hydroxybutanoyl-[acyl-carrier protein] <=> But-2-enoyl-[acyl-carrier protein] + H2O (R04428, EC 4.2.1.59). Catalysed by 3-hydroxyacyl-[acyl-carrier protein] dehydratase / trans-2-decenoyl-[acyl-carrier protein] isomerase: fabA (BVAF_421); 3-hydroxyacyl-[acyl-carrier-protein] dehydratase: fabZ (BVAF_285).
4. But-2-enoyl-[acyl-carrier protein] <=> Butyryl-[acp]. Butyryl-[acp] + NAD+ <=> But-2-enoyl-[acyl-carrier protein] + NADH + H+ (R04429, EC 1.3.1.9). Catalysed by enoyl-[acyl-carrier protein] reductase I: fabI (BVAF_425). Alternatively: Butyryl-[acp] + NADP+ <=> But-2-enoyl-[acyl-carrier protein] + NADPH + H+ (R04430, EC 1.3.1.10). Catalysed by enoyl-[acyl-carrier protein] reductase I: fabI.
5. Butyryl-[acp] + Malonyl-[acyl-carrier protein] => 3-Oxohexanoyl-[acp]. Butyryl-[acp] + Malonyl-[acyl-carrier protein] <=> 3-Oxohexanoyl-[acp] + CO2 + Acyl-carrier protein (R04952, EC 2.3.1.41). Catalysed by 3-oxoacyl-[acyl-carrier-protein] synthase I: fabB.
6. 3-Oxohexanoyl-[acp] <=> (3R)-3-Hydroxyhexanoyl-[acyl-carrier protein]. (3R)-3-Hydroxyhexanoyl-[acyl-carrier protein] + NADP+ <=> 3-Oxohexanoyl-[acp] + NADPH + H+ (R04953, EC 1.1.1.100). Catalysed by 3-oxoacyl-[acyl-carrier protein] reductase: fabG.
7. (3R)-3-Hydroxyhexanoyl-[acyl-carrier protein] <=> trans-Hex-2-enoyl-[acp]. (3R)-3-Hydroxyhexanoyl-[acyl-carrier protein] <=> trans-Hex-2-enoyl-[acp] + H2O (R04954, EC 4.2.1.59). Catalysed by 3-hydroxyacyl-[acyl-carrier protein] dehydratase / trans-2-decenoyl-[acyl-carrier protein] isomerase: fabA; 3-hydroxyacyl-[acyl-carrier-protein] dehydratase: fabZ.
8. trans-Hex-2-enoyl-[acp] <=> Hexanoyl-[acp]. Hexanoyl-[acp] + NAD+ <=> trans-Hex-2-enoyl-[acp] + NADH + H+ (R04955, EC 1.3.1.9). Catalysed by enoyl-[acyl-carrier protein] reductase I: fabI. Alternatively: Hexanoyl-[acp] + NADP+ <=> trans-Hex-2-enoyl-[acp] + NADPH + H+ (R04956, EC 1.3.1.10). Catalysed by enoyl-[acyl-carrier protein] reductase I: fabI.
9. Hexanoyl-[acp] + Malonyl-[acyl-carrier protein] => 3-Oxooctanoyl-[acp]. Hexanoyl-[acp] + Malonyl-[acyl-carrier protein] <=> 3-Oxooctanoyl-[acp] + CO2 + Acyl-carrier protein (R04957, EC 2.3.1.41). Catalysed by 3-oxoacyl-[acyl-carrier-protein] synthase I: fabB.
10. 3-Oxooctanoyl-[acp] <=> (3R)-3-Hydroxyoctanoyl-[acyl-carrier protein]. (3R)-3-Hydroxyoctanoyl-[acyl-carrier protein] + NADP+ <=> 3-Oxooctanoyl-[acp] + NADPH + H+ (R04536, EC 1.1.1.100). Catalysed by 3-oxoacyl-[acyl-carrier protein] reductase: fabG.
11. (3R)-3-Hydroxyoctanoyl-[acyl-carrier protein] <=> trans-Oct-2-enoyl-[acp]. (3R)-3-Hydroxyoctanoyl-[acyl-carrier protein] <=> trans-Oct-2-enoyl-[acp] + H2O (R04537, EC 4.2.1.59). Catalysed by 3-hydroxyacyl-[acyl-carrier protein] dehydratase / trans-2-decenoyl-[acyl-carrier protein] isomerase: fabA; 3-hydroxyacyl-[acyl-carrier-protein] dehydratase: fabZ.
12. trans-Oct-2-enoyl-[acp] <=> Octanoyl-[acp]. Octanoyl-[acp] + NAD+ <=> trans-Oct-2-enoyl-[acp] + NADH + H+ (R04958, EC 1.3.1.9). Catalysed by enoyl-[acyl-carrier protein] reductase I: fabI. Alternatively: Octanoyl-[acp] + NADP+ <=> trans-Oct-2-enoyl-[acp] + NADPH + H+ (R04959, EC 1.3.1.10). Catalysed by enoyl-[acyl-carrier protein] reductase I: fabI.
13. Octanoyl-[acp] + Malonyl-[acyl-carrier protein] => 3-Oxodecanoyl-[acp]. Octanoyl-[acp] + Malonyl-[acyl-carrier protein] <=> 3-Oxodecanoyl-[acp] + CO2 + Acyl-carrier protein (R04960, EC 2.3.1.41). Catalysed by 3-oxoacyl-[acyl-carrier-protein] synthase I: fabB.
14. 3-Oxodecanoyl-[acp] <=> (3R)-3-Hydroxydecanoyl-[acyl-carrier protein]. (3R)-3-Hydroxydecanoyl-[acyl-carrier protein] + NADP+ <=> 3-Oxodecanoyl-[acp] + NADPH (R04534, EC 1.1.1.100). Catalysed by 3-oxoacyl-[acyl-carrier protein] reductase: fabG.
15. (3R)-3-Hydroxydecanoyl-[acyl-carrier protein] <=> trans-Dec-2-enoyl-[acp]. (3R)-3-Hydroxydecanoyl-[acyl-carrier protein] <=> trans-Dec-2-enoyl-[acp] + H2O (R04535, EC 4.2.1.59). Catalysed by 3-hydroxyacyl-[acyl-carrier protein] dehydratase / trans-2-decenoyl-[acyl-carrier protein] isomerase: fabA; 3-hydroxyacyl-[acyl-carrier-protein] dehydratase: fabZ.
16. trans-Dec-2-enoyl-[acp] <=> Decanoyl-[acp]. Decanoyl-[acp] + NAD+ <=> trans-Dec-2-enoyl-[acp] + NADH + H+ (R04961, EC 1.3.1.9). Catalysed by enoyl-[acyl-carrier protein] reductase I: fabI. Alternatively: Decanoyl-[acp] + NADP+ <=> trans-Dec-2-enoyl-[acp] + NADPH + H+ (R04962, EC 1.3.1.10). Catalysed by enoyl-[acyl-carrier protein] reductase I: fabI.
17. Decanoyl-[acp] + Malonyl-[acyl-carrier protein] => 3-Oxododecanoyl-[acp]. Decanoyl-[acp] + Malonyl-[acyl-carrier protein] <=> 3-Oxododecanoyl-[acp] + CO2 + Acyl-carrier protein (R04963, EC 2.3.1.41). Catalysed by 3-oxoacyl-[acyl-carrier-protein] synthase I: fabB.
18. 3-Oxododecanoyl-[acp] <=> (3R)-3-Hydroxydodecanoyl-[acyl-carrier protein]. (3R)-3-Hydroxydodecanoyl-[acyl-carrier protein] + NADP+ <=> 3-Oxododecanoyl-[acp] + NADPH + H+ (R04964, EC 1.1.1.100). Catalysed by 3-oxoacyl-[acyl-carrier protein] reductase: fabG.
19. (3R)-3-Hydroxydodecanoyl-[acyl-carrier protein] <=> trans-Dodec-2-enoyl-[acp]. (3R)-3-Hydroxydodecanoyl-[acyl-carrier protein] <=> trans-Dodec-2-enoyl-[acp] + H2O (R04965, EC 4.2.1.59). Catalysed by 3-hydroxyacyl-[acyl-carrier protein] dehydratase / trans-2-decenoyl-[acyl-carrier protein] isomerase: fabA; 3-hydroxyacyl-[acyl-carrier-protein] dehydratase: fabZ.
20. trans-Dodec-2-enoyl-[acp] <=> Dodecanoyl-[acyl-carrier protein]. Dodecanoyl-[acyl-carrier protein] + NAD+ <=> trans-Dodec-2-enoyl-[acp] + NADH + H+ (R04724, EC 1.3.1.9). Catalysed by enoyl-[acyl-carrier protein] reductase I: fabI. Alternatively: Dodecanoyl-[acyl-carrier protein] + NADP+ <=> trans-Dodec-2-enoyl-[acp] + NADPH + H+ (R04725, EC 1.3.1.10). Catalysed by enoyl-[acyl-carrier protein] reductase I: fabI.
21. Dodecanoyl-[acyl-carrier protein] + Malonyl-[acyl-carrier protein] => 3-Oxotetradecanoyl-[acp]. Dodecanoyl-[acyl-carrier protein] + Malonyl-[acyl-carrier protein] <=> 3-Oxotetradecanoyl-[acp] + CO2 + Acyl-carrier protein (R04726, EC 2.3.1.41). Catalysed by 3-oxoacyl-[acyl-carrier-protein] synthase I: fabB.
22. 3-Oxotetradecanoyl-[acp] <=> (3R)-3-Hydroxytetradecanoyl-[acyl-carrier protein]. (3R)-3-Hydroxytetradecanoyl-[acyl-carrier protein] + NADP+ <=> 3-Oxotetradecanoyl-[acp] + NADPH + H+ (R04566, EC 1.1.1.100). Catalysed by 3-oxoacyl-[acyl-carrier protein] reductase: fabG.
23. (3R)-3-Hydroxytetradecanoyl-[acyl-carrier protein] <=> trans-Tetradec-2-enoyl-[acp]. (3R)-3-Hydroxytetradecanoyl-[acyl-carrier protein] <=> trans-Tetradec-2-enoyl-[acp] + H2O (R04568, EC 4.2.1.59). Catalysed by 3-hydroxyacyl-[acyl-carrier protein] dehydratase / trans-2-decenoyl-[acyl-carrier protein] isomerase: fabA; 3-hydroxyacyl-[acyl-carrier-protein] dehydratase: fabZ.
24. trans-Tetradec-2-enoyl-[acp] <=> Tetradecanoyl-[acp]. Tetradecanoyl-[acp] + NAD+ <=> trans-Tetradec-2-enoyl-[acp] + NADH + H+ (R04966, EC 1.3.1.9). Catalysed by enoyl-[acyl-carrier protein] reductase I: fabI. Alternatively: Tetradecanoyl-[acp] + NADP+ <=> trans-Tetradec-2-enoyl-[acp] + NADPH + H+ (R04967, EC 1.3.1.10). Catalysed by enoyl-[acyl-carrier protein] reductase I: fabI.
25. Tetradecanoyl-[acp] + Malonyl-[acyl-carrier protein] => 3-Oxohexadecanoyl-[acp]. Tetradecanoyl-[acp] + Malonyl-[acyl-carrier protein] <=> 3-Oxohexadecanoyl-[acp] + CO2 + Acyl-carrier protein (R04968, EC 2.3.1.41). Catalysed by 3-oxoacyl-[acyl-carrier-protein] synthase I: fabB.
26. 3-Oxohexadecanoyl-[acp] <=> (3R)-3-Hydroxypalmitoyl-[acyl-carrier protein]. (3R)-3-Hydroxypalmitoyl-[acyl-carrier protein] + NADP+ <=> 3-Oxohexadecanoyl-[acp] + NADPH + H+ (R04543, EC 1.1.1.100). Catalysed by 3-oxoacyl-[acyl-carrier protein] reductase: fabG.
27. (3R)-3-Hydroxypalmitoyl-[acyl-carrier protein] <=> trans-Hexadec-2-enoyl-[acp]. (3R)-3-Hydroxypalmitoyl-[acyl-carrier protein] <=> trans-Hexadec-2-enoyl-[acp] + H2O (R04544, EC 4.2.1.59). Catalysed by 3-hydroxyacyl-[acyl-carrier protein] dehydratase / trans-2-decenoyl-[acyl-carrier protein] isomerase: fabA; 3-hydroxyacyl-[acyl-carrier-protein] dehydratase: fabZ.
28. trans-Hexadec-2-enoyl-[acp] <=> Hexadecanoyl-[acp]. Hexadecanoyl-[acp] + NAD+ <=> trans-Hexadec-2-enoyl-[acp] + NADH + H+ (R04969, EC 1.3.1.9). Catalysed by enoyl-[acyl-carrier protein] reductase I: fabI. Alternatively: Hexadecanoyl-[acp] + NADP+ <=> trans-Hexadec-2-enoyl-[acp] + NADPH + H+ (R04970, EC 1.3.1.10). Catalysed by enoyl-[acyl-carrier protein] reductase I: fabI.

## Fatty acid biosynthesis, initiation (module M00082, complete in this genome)
1. Acetyl-CoA <=> Malonyl-CoA. ATP + Acetyl-CoA + HCO3- <=> ADP + Orthophosphate + Malonyl-CoA (R00742, EC 6.4.1.2). Catalysed by acetyl-CoA carboxylase, biotin carboxylase subunit: accC (BVAF_294); acetyl-CoA carboxylase carboxyl transferase subunit alpha: accA (BVAF_290); acetyl-CoA carboxylase carboxyl transferase subunit beta: accD (BVAF_496); acetyl-CoA carboxylase biotin carboxyl carrier protein: accB (BVAF_295).
2. Malonyl-CoA => Malonyl-[acyl-carrier protein]. Malonyl-CoA + Acyl-carrier protein <=> CoA + Malonyl-[acyl-carrier protein] (R01626, EC 2.3.1.39). Catalysed by [acyl-carrier-protein] S-malonyltransferase: fabD (BVAF_408).
3. From the substrate of step 1: Acetyl-CoA => Acetyl-[acyl-carrier protein]. Reaction R01624. No gene is listed for this step.
4. Acetyl-[acyl-carrier protein] + Malonyl-[acyl-carrier protein] => Acetoacetyl-[acp]. Reaction R04355 (fabB), as in step 1 of module M00083.
  Alternative to steps 3-4: Acetyl-CoA + Malonyl-[acyl-carrier protein] => Acetoacetyl-[acp]. Acetyl-CoA + Malonyl-[acyl-carrier protein] <=> Acetoacetyl-[acp] + CoA + CO2 (R10707, EC 2.3.1.180). Catalysed by 3-oxoacyl-[acyl-carrier-protein] synthase III: fabH (BVAF_409).

## Further reactions
  Acyl-[acyl-carrier protein] + Malonyl-[acyl-carrier protein] => 3-Oxoacyl-[acyl-carrier protein]. Acyl-[acyl-carrier protein] + Malonyl-[acyl-carrier protein] <=> 3-Oxoacyl-[acyl-carrier protein] + CO2 + Acyl-carrier protein (R02768, EC 2.3.1.41). Catalysed by 3-oxoacyl-[acyl-carrier-protein] synthase I: fabB.
  3-Oxoacyl-[acyl-carrier protein] <=> (3R)-3-Hydroxyacyl-[acyl-carrier protein]. (3R)-3-Hydroxyacyl-[acyl-carrier protein] + NADP+ <=> 3-Oxoacyl-[acyl-carrier protein] + NADPH + H+ (R02767, EC 1.1.1.100). Catalysed by 3-oxoacyl-[acyl-carrier protein] reductase: fabG.
  (3R)-3-Hydroxyacyl-[acyl-carrier protein] <=> trans-2,3-Dehydroacyl-[acyl-carrier protein]. (3R)-3-Hydroxyacyl-[acyl-carrier protein] <=> trans-2,3-Dehydroacyl-[acyl-carrier protein] + H2O (R10208, EC 4.2.1.59). Catalysed by 3-hydroxyacyl-[acyl-carrier protein] dehydratase / trans-2-decenoyl-[acyl-carrier protein] isomerase: fabA; 3-hydroxyacyl-[acyl-carrier-protein] dehydratase: fabZ.
  trans-2,3-Dehydroacyl-[acyl-carrier protein] <=> Acyl-[acyl-carrier protein]. Acyl-[acyl-carrier protein] + NAD+ <=> trans-2,3-Dehydroacyl-[acyl-carrier protein] + NADH + H+ (R01403, EC 1.3.1.9). Catalysed by enoyl-[acyl-carrier protein] reductase I: fabI.
  trans-2,3-Dehydroacyl-[acyl-carrier protein] <=> Acyl-[acyl-carrier protein]. Acyl-[acyl-carrier protein] + NADP+ <=> trans-2,3-Dehydroacyl-[acyl-carrier protein] + NADPH + H+ (R01404, EC 1.3.1.10). Catalysed by enoyl-[acyl-carrier protein] reductase I: fabI.
  Hexadecanoyl-[acp] + Malonyl-[acyl-carrier protein] => 3-Oxostearoyl-[acp]. Hexadecanoyl-[acp] + Malonyl-[acyl-carrier protein] <=> 3-Oxostearoyl-[acp] + Acyl-carrier protein + CO2 (R07762, EC 2.3.1.41). Catalysed by 3-oxoacyl-[acyl-carrier-protein] synthase I: fabB.
  3-Oxostearoyl-[acp] <=> (3R)-3-Hydroxyoctadecanoyl-[acyl-carrier protein]. 3-Oxostearoyl-[acp] + NADPH + H+ <=> (3R)-3-Hydroxyoctadecanoyl-[acyl-carrier protein] + NADP+ (R07763, EC 1.1.1.100). Catalysed by 3-oxoacyl-[acyl-carrier protein] reductase: fabG.
  (3R)-3-Hydroxyoctadecanoyl-[acyl-carrier protein] <=> (2E)-Octadecenoyl-[acp]. (3R)-3-Hydroxyoctadecanoyl-[acyl-carrier protein] <=> (2E)-Octadecenoyl-[acp] + H2O (R07764, EC 2.3.1.-, 4.2.1.-). Catalysed by 3-hydroxyacyl-[acyl-carrier-protein] dehydratase: fabZ.
  (2E)-Octadecenoyl-[acp] <=> Octadecanoyl-[acyl-carrier protein]. (2E)-Octadecenoyl-[acp] + NADH + H+ <=> Octadecanoyl-[acyl-carrier protein] + NAD+ (R07765, EC 1.3.1.9). Catalysed by enoyl-[acyl-carrier protein] reductase I: fabI.
  trans-Dec-2-enoyl-[acp] <=> cis-Dec-3-enoyl-[acp] (R07639, EC 5.3.3.14). Catalysed by 3-hydroxyacyl-[acyl-carrier protein] dehydratase / trans-2-decenoyl-[acyl-carrier protein] isomerase: fabA.

## Other genes on the map
  acpP (BVAF_406): acyl carrier protein [K02078]

## Modules complete in this genome
  Fatty acid biosynthesis, initiation (M00082)
  Fatty acid biosynthesis, elongation (M00083)
